Organism: Coffea canephora
Source: MapMan bin assignment (PLAZA 5.0)

Genes assigned to this bin (1):
- Cc08_g03550

MapMan bin: RNA biosynthesis > RNA polymerase II-dependent transcription > transcription elongation > SPT6-IWS1 transcription elongation complex > component IWS1
Identifier: 15.3.5.4.2
Parent bin: RNA biosynthesis > RNA polymerase II-dependent transcription > transcription elongation > SPT6-IWS1 transcription elongation complex
